Organism: Candidatus Saccharibacteria bacterium oral taxon 955 PM004, genome GCA_005697055.1 (Other_Bacteria); 30 of 33 orthologous groups of one pathway present.

- RplA, Ribosomal protein L1 (COG0081): FBF33_01810 (QCT40277.1, 229 aa)
- RplB, Ribosomal protein L2 (COG0090): FBF33_02145 (QCT39871.1, 279 aa)
- RplC, Ribosomal protein L3 (COG0087): FBF33_02160 (QCT39874.1, 207 aa)
- RplD, Ribosomal protein L4 (COG0088): FBF33_02155 (QCT39873.1, 205 aa)
- RplE, Ribosomal protein L5 (COG0094): FBF33_02100 (QCT39862.1, 195 aa)
- RplF, Ribosomal protein L6P/L9E (COG0097): FBF33_02080 (QCT40278.1, 178 aa)
- RplJ, Ribosomal protein L10 (COG0244): FBF33_01770 (QCT39803.1, 174 aa)
- RplK, Ribosomal protein L11 (COG0080): FBF33_01850 (QCT39817.1, 141 aa)
- RplL, Ribosomal protein L7/L12 (COG0222): FBF33_01765 (QCT39802.1, 126 aa)
- RplM, Ribosomal protein L13 (COG0102): FBF33_02010 (QCT39845.1, 146 aa)
- RplN, Ribosomal protein L14 (COG0093): FBF33_02110 (QCT39864.1, 122 aa)
- RplO, Ribosomal protein L15 (COG0200): FBF33_02065 (QCT39856.1, 158 aa)
- RplP, Ribosomal protein L16/L10AE (COG0197): FBF33_02125 (QCT39867.1, 137 aa)
- RplQ, Ribosomal protein L17 (COG0203): FBF33_02015 (QCT39846.1, 133 aa)
- RplR, Ribosomal protein L18 (COG0256): FBF33_02075 (QCT39858.1, 117 aa)
- RplS, Ribosomal protein L19 (COG0335): FBF33_02455 (QCT39928.1, 174 aa)
- RplT, Ribosomal protein L20 (COG0292): FBF33_00630 (QCT39591.1, 114 aa)
- RplU, Ribosomal protein L21 (COG0261): FBF33_00890 (QCT39635.1, 101 aa)
- RplV, Ribosomal protein L22 (COG0091): FBF33_02135 (QCT39869.1, 139 aa)
- RplW, Ribosomal protein L23 (COG0089): FBF33_02150 (QCT39872.1, 106 aa)
- RplX, Ribosomal protein L24 (COG0198): FBF33_02105 (QCT39863.1, 106 aa)
- RplY, Ribosomal protein L25 (general stress protein Ctc) (COG1825): FBF33_03095 (QCT40039.1, 266 aa)
- RpmA, Ribosomal protein L27 (COG0211): FBF33_01105 (QCT39678.1, 90 aa)
- RpmB, Ribosomal protein L28 (COG0227): FBF33_00615 (QCT39589.1, 67 aa)
- RpmC, Ribosomal protein L29 (COG0255): FBF33_02120 (QCT39866.1, 80 aa)
- RpmE, Ribosomal protein L31 (COG0254): FBF33_00935 (QCT39644.1, 106 aa)
- RpmG, Ribosomal protein L33 (COG0267): FBF33_01925 (QCT39831.1, 69 aa)
- RpmH, Ribosomal protein L34 (COG0230): FBF33_04375 (QCT40269.1, 45 aa)
- RpmI, Ribosomal protein L35 (COG0291): FBF33_00635 (QCT39592.1, 64 aa)
- RpmJ, Ribosomal protein L36 (COG0257): FBF33_02040 (QCT39851.1, 38 aa)
Not found in this genome: RplI (COG0359), RpmD (COG1841), RpmF (COG0333)

Pathway or system: Ribosome 50S subunit.
